# Gorai.001G107900 targets

Organism: Gossypium raimondii
Source: PlantRegMap
Method: promoter scan with the factor's binding motif, no further support

Genes with the motif in their promoter (279):
Gorai.013G138900 Gorai.007G096800 Gorai.003G041500 Gorai.005G048900 Gorai.005G081100 Gorai.005G142200 Gorai.012G084700 Gorai.009G442400 Gorai.007G243800 Gorai.009G235000 Gorai.007G299200 Gorai.010G224600 Gorai.003G130000 Gorai.009G095400 Gorai.005G091700 Gorai.007G350700 Gorai.009G174700 Gorai.013G125500 Gorai.009G453200 Gorai.009G244600 Gorai.002G266100 Gorai.002G230200 Gorai.007G012100 Gorai.002G210400 Gorai.007G214000
Gorai.013G122300 Gorai.005G027400 Gorai.009G171400 Gorai.010G084000 Gorai.003G096200 Gorai.009G206900 Gorai.001G004500 Gorai.006G267100 Gorai.007G113300 Gorai.013G081700 Gorai.007G260300 Gorai.009G364800 Gorai.008G187700 Gorai.009G223500 Gorai.007G342900 Gorai.007G189500 Gorai.008G122700 Gorai.009G037900 Gorai.003G070200 Gorai.012G182400 Gorai.006G074900 Gorai.005G027000 Gorai.011G088000 Gorai.007G133800 Gorai.013G039800
Gorai.009G067000 Gorai.010G184500 Gorai.007G247800 Gorai.001G200800 Gorai.002G049800 Gorai.002G108800 Gorai.004G167800 Gorai.007G317100 Gorai.009G041100 Gorai.005G017200 Gorai.009G411800 Gorai.009G159500 Gorai.001G032800 Gorai.009G368900 Gorai.011G281500 Gorai.001G143600 Gorai.009G141900 Gorai.005G036000 Gorai.006G177700 Gorai.007G001100 Gorai.012G097300 Gorai.007G114200 Gorai.003G069300 Gorai.004G046100 Gorai.008G268900
Gorai.005G144700 Gorai.007G170200 Gorai.007G213300 Gorai.009G274100 Gorai.001G053100 Gorai.005G079700 Gorai.007G262500 Gorai.010G053700 Gorai.005G099700 Gorai.007G325500 Gorai.009G030700 Gorai.011G067700 Gorai.009G305500 Gorai.004G182100 Gorai.009G113400 Gorai.010G120900 Gorai.011G277100 Gorai.004G276900 Gorai.003G018100 Gorai.012G111900 Gorai.007G023100 Gorai.007G354600 Gorai.004G237800 Gorai.008G202900 Gorai.010G254600
Gorai.010G192400 Gorai.008G168500 Gorai.008G256500 Gorai.002G031500 Gorai.012G087100 Gorai.009G386200 Gorai.006G274100 Gorai.007G338500 Gorai.005G040600 Gorai.007G243700 Gorai.011G206600 Gorai.005G064000 Gorai.008G205400 Gorai.011G137500 Gorai.008G053000 Gorai.010G042100 Gorai.009G209300 Gorai.011G057000 Gorai.009G008800 Gorai.007G147400 Gorai.004G110300 Gorai.010G065200 Gorai.012G091300 Gorai.005G149700 Gorai.012G005700
Gorai.008G075900 Gorai.005G124100 Gorai.002G017100 Gorai.004G004500 Gorai.001G215400 Gorai.012G163500 Gorai.002G164300 Gorai.005G151000 Gorai.002G137000 Gorai.008G052300 Gorai.008G150500 Gorai.012G115900 Gorai.010G170800 Gorai.010G236800 Gorai.002G247800 Gorai.004G271900 Gorai.010G162300 Gorai.001G240000 Gorai.010G077800 Gorai.007G272000 Gorai.009G056500 Gorai.011G085100 Gorai.011G127600 Gorai.006G039800 Gorai.006G256400
Gorai.001G212100 Gorai.004G291400 Gorai.009G031700 Gorai.011G282600 Gorai.003G011300 Gorai.008G045300 Gorai.012G041700 Gorai.010G133000 Gorai.003G150200 Gorai.005G104600 Gorai.012G099200 Gorai.010G129500 Gorai.008G153300 Gorai.008G090600 Gorai.011G058400 Gorai.012G085900 Gorai.002G013300 Gorai.009G061000 Gorai.007G239600 Gorai.007G287300 Gorai.006G114200 Gorai.008G098000 Gorai.010G186600 Gorai.011G151100 Gorai.009G208300
Gorai.002G050100 Gorai.004G163300 Gorai.011G273800 Gorai.012G089500 Gorai.013G187100 Gorai.009G081200 Gorai.011G200500 Gorai.013G117100 Gorai.008G039500 Gorai.011G012900 Gorai.002G137500 Gorai.005G192500 Gorai.008G190900 Gorai.008G211800 Gorai.008G221500 Gorai.006G030800 Gorai.005G005900 Gorai.001G018400 Gorai.004G083300 Gorai.004G084700 Gorai.006G153900 Gorai.010G162000 Gorai.011G167200 Gorai.011G212100 Gorai.005G144800
Gorai.004G151300 Gorai.002G050000 Gorai.002G195200 Gorai.009G041200 Gorai.013G171700 Gorai.003G168900 Gorai.006G120700 Gorai.005G169100 Gorai.002G261300 Gorai.010G218100 Gorai.010G175200 Gorai.011G140500 Gorai.010G252100 Gorai.013G165700 Gorai.002G202200 Gorai.007G292900 Gorai.012G163700 Gorai.004G148500 Gorai.006G078700 Gorai.002G205400 Gorai.001G240300 Gorai.003G105100 Gorai.007G039100 Gorai.013G039100 Gorai.008G135100
Gorai.011G009700 Gorai.006G053000 Gorai.002G024500 Gorai.010G219700 Gorai.008G058500 Gorai.013G167300 Gorai.004G026800 Gorai.005G160900 Gorai.003G111800 Gorai.001G229500 Gorai.011G111500 Gorai.010G248000 Gorai.008G193800 Gorai.008G023000 Gorai.010G117800 Gorai.007G048300 Gorai.013G223500 Gorai.005G150000 Gorai.010G217500 Gorai.004G118500 Gorai.010G081300 Gorai.008G292600 Gorai.009G053900 Gorai.006G034900 Gorai.011G237900
Gorai.001G151300 Gorai.009G375300 Gorai.003G176600 Gorai.009G217700 Gorai.005G130800 Gorai.007G201400 Gorai.011G255800 Gorai.002G070700 Gorai.003G034500 Gorai.004G178200 Gorai.010G231800 Gorai.010G235200 Gorai.008G217100 Gorai.010G217400 Gorai.001G180800 Gorai.010G154100 Gorai.006G189900 Gorai.010G066200 Gorai.008G293100 Gorai.001G150500 Gorai.011G281600 Gorai.002G194900 Gorai.006G098800 Gorai.011G094500 Gorai.004G125300
Gorai.002G049900 Gorai.006G125800 Gorai.013G006500 Gorai.012G138800
